MapMan bin: RNA biosynthesis > RNA polymerase II-dependent transcription > transcription elongation > ELONGATOR transcription elongation complex
Species: Zea mays
Database: MapMan bin assignment (MapMan store resource 537)
Identifier: 15.3.5.2
Parent bin: RNA biosynthesis > RNA polymerase II-dependent transcription > transcription elongation
Child terms with annotated genes: RNA biosynthesis > RNA polymerase II-dependent transcription > transcription elongation > ELONGATOR transcription elongation complex > component ELP1 (1); RNA biosynthesis > RNA polymerase II-dependent transcription > transcription elongation > ELONGATOR transcription elongation complex > component ELP2 (1); RNA biosynthesis > RNA polymerase II-dependent transcription > transcription elongation > ELONGATOR transcription elongation complex > component ELP3 (2); RNA biosynthesis > RNA polymerase II-dependent transcription > transcription elongation > ELONGATOR transcription elongation complex > component ELP4 (1); RNA biosynthesis > RNA polymerase II-dependent transcription > transcription elongation > ELONGATOR transcription elongation complex > component ELP5 (1); RNA biosynthesis > RNA polymerase II-dependent transcription > transcription elongation > ELONGATOR transcription elongation complex > component ELP6 (2); RNA biosynthesis > RNA polymerase II-dependent transcription > transcription elongation > ELONGATOR transcription elongation complex > associated regulatory component DRL1 (1)

RNA biosynthesis > RNA polymerase II-dependent transcription > transcription elongation > ELONGATOR transcription elongation complex > component ELP1 (1):
- LOC100193043 (uncharacterized LOC100193043)

RNA biosynthesis > RNA polymerase II-dependent transcription > transcription elongation > ELONGATOR transcription elongation complex > component ELP2 (1):
- LOC103641463 (Elongator complex protein 2)

RNA biosynthesis > RNA polymerase II-dependent transcription > transcription elongation > ELONGATOR transcription elongation complex > component ELP3 (2):
- LOC100216833 (uncharacterized LOC100216833)
- LOC100383540 (Elongator complex protein 3)

RNA biosynthesis > RNA polymerase II-dependent transcription > transcription elongation > ELONGATOR transcription elongation complex > component ELP4 (1):
- LOC100192820 (uncharacterized LOC100192820)

RNA biosynthesis > RNA polymerase II-dependent transcription > transcription elongation > ELONGATOR transcription elongation complex > component ELP5 (1):
- LOC100276830 (uncharacterized LOC100276830)

RNA biosynthesis > RNA polymerase II-dependent transcription > transcription elongation > ELONGATOR transcription elongation complex > component ELP6 (2):
- LOC100280349 (uncharacterized LOC100280349)
- LOC103638160 (elongator complex protein 6)

RNA biosynthesis > RNA polymerase II-dependent transcription > transcription elongation > ELONGATOR transcription elongation complex > associated regulatory component DRL1 (1):
LOC100278925
